Organism: Meyerozyma guilliermondii ATCC 6260. Proteins placed by automatic annotation (unreviewed entries).

Other members. Genes: PGUG_05701 (A5DR00)

Pathway: S-adenosylmethioninamine biosynthesis (amine and polyamine biosynthesis) in Meyerozyma guilliermondii ATCC 6260.
